DTTP biosynthesis in Vanderwaltozyma polyspora DSM 70294

Class: Pyrimidine metabolism. Proteins placed by automatic annotation (unreviewed entries).

Member: thymidylate synthase (EC 2.1.1.45). Genes: Kpol_1018p80 (A7TDS8)
  dUMP + (6R)-5,10-methylene-5,6,7,8-tetrahydrofolate = 7,8-dihydrofolate + dTMP [RHEA:12104]
